Organism: Zea mays HP301
Source: MaizeGDB_E2P2_HP301 E2P2 pathway table (computationally predicted pathway/genome database)

Reactions in order:
1. dioxygen + (S)-reticuline => H+ + hydrogen peroxide + (S)-scoulerine (EC 1.21.3.3)
   enzyme: reticuline oxidase, encoded by Zm00027ab174760, Zm00027ab174770, Zm00027ab333010, Zm00027ab422120
2. H+ + dioxygen + NADPH + (S)-scoulerine => 2 H2O + NADP+ + S-cheilanthifoline (EC 1.14.21.2)
   no enzyme is linked to this step in the database
3. S-cheilanthifoline + dioxygen + NADPH + H+ => S-stylopine + 2 H2O + NADP+ (EC 1.14.21.1)
   no enzyme is linked to this step in the database
4. S-adenosyl-L-methionine + S-stylopine => (S)-cis-N-methylstylopine + S-adenosyl-L-homocysteine (EC 2.1.1)
   no enzyme is linked to this step in the database
5. (S)-cis-N-methylstylopine + dioxygen + NADPH => protopine + H2O + NADP+ (EC 1.14.13)
   no enzyme is linked to this step in the database
6. protopine + dioxygen + NADPH + H+ => 6-hydroxyprotopine + H2O + NADP+ (EC 1.14.13.55)
   no enzyme is linked to this step in the database
7. 6-hydroxyprotopine => dihydrosanguinarine (spontaneous)
8. H+ + dioxygen + dihydrosanguinarine => hydrogen peroxide + sanguinarine (EC 1.5.3.12)
   no enzyme is linked to this step in the database
9. sanguinarine + NAD(P)H => dihydrosanguinarine + NAD(P)+ (EC 1.3.1.107)
   enzyme: sanguinarine reductase, encoded by Zm00027ab156490
10. dihydrosanguinarine + dioxygen + NADPH + H+ => 10-hydroxydihydrosanguinarine + H2O + NADP+ (EC 1.14.13.56)
   no enzyme is linked to this step in the database
   follows step 7
11. S-adenosyl-L-methionine + 10-hydroxydihydrosanguinarine => H+ + S-adenosyl-L-homocysteine + dihydrochelirubine (EC 2.1.1.119)
   no enzyme is linked to this step in the database
12. H+ + dihydrochelirubine + dioxygen => chelirubine + hydrogen peroxide (EC 1.5.3.12)
   no enzyme is linked to this step in the database
13. chelirubine + NAD(P)H => dihydrochelirubine + NAD(P)+ (EC 1.3.1.107)
   no enzyme is linked to this step in the database
14. H+ + dioxygen + NADPH + dihydrochelirubine => H2O + NADP+ + 12-hydroxydihydrochelirubine (EC 1.14.13.57)
   no enzyme is linked to this step in the database
   follows step 11
15. S-adenosyl-L-methionine + 12-hydroxydihydrochelirubine => H+ + S-adenosyl-L-homocysteine + dihydromacarpine (EC 2.1.1.120)
   no enzyme is linked to this step in the database
16. H+ + dihydromacarpine + dioxygen => macarpine + hydrogen peroxide (EC 1.5.3.12)
   no enzyme is linked to this step in the database
17. (S)-scoulerine + NADPH + H+ + dioxygen => (S)-nandinine + NADP+ + 2 H2O (EC 1.14.21.12)
   no enzyme is linked to this step in the database
   follows step 1

Genes (5): Zm00027ab174760, Zm00027ab174770, Zm00027ab333010, Zm00027ab422120, Zm00027ab156490

Pathway name: sanguinarine and macarpine biosynthesis

Identifier: PWY-5287
Pathway class: Isoquinoline and Benzylisoquinoline Alkaloid Biosynthesis
Evidence in the reference record: computational

Summary (from the reference record of this pathway):
Sanguinarine and macarpine belong to a subgroup of benzylisoquinoline alkaloids known as benzophenanthridines that are derived from (S)-reticuline via (S)-scoulerine. While several benzylisoquinoline-producing species are known to accumulate sanginarine, the best-studied organisms include Eschscholzia californica (California poppy), Papaver somniferum (opium poppy) and Sanguinaria canadensis, or (bloodroot), due to the red pigmentation of the roots of this plant as a result of sanguinarine accumulation. In cell suspension cultures of these plants, sanguinarine biosynthesis is inducible with the addition of fungal elicitors. Many of the enzymes involved in the sanguinarine/macarpine biosynthesic pathway were identified and characterized using elicited plant cell cultures. The toxicity of sanguinarine and related alkaloids suggests that they are involved in plant defense against herbivores and microbes. Sanguinarine also exhibits anti-cancer, anti-inflammatory, and anti-microbial effects that are useful to humans. It has been widely used in toothpastes and mouth washes due to its anti-microbial activity.
